RNA processing > mRNA silencing > miRNA pathway > miRNA uridylation and cytidylation > uridylyltransferase (URT1)
Aquilegia oxysepala, MapMan bin assignment (PLAZA 5.0)

Identifier: 16.9.2.9.2
Parent bin: RNA processing > mRNA silencing > miRNA pathway > miRNA uridylation and cytidylation

Genes assigned to this bin (2):
- Aqoxy1G00847
- Aqoxy7G00511
